AMP biosynthesis via salvage pathway in Sporosarcina ureilytica

Class: Purine metabolism. Proteins placed by automatic annotation (unreviewed entries).

Sub-pathway: AMP from ADP
Step 1 of 1: adenylate kinase (EC 2.7.4.3). Genes: adk (BI350_02210, A0A1D8JCV9)
  AMP + ATP = 2 ADP [RHEA:12973]

Sub-pathway: AMP from adenine
Step 1 of 1: adenine phosphoribosyltransferase (EC 2.4.2.7). Genes: apt (BI350_08870, A0A1D8JFZ7)
  AMP + diphosphate = 5-phospho-alpha-D-ribose 1-diphosphate + adenine [RHEA:16609]
